Organism: Homo sapiens
Evidence: text mining, prediction, high-throughput screens or automatic expansion of pathway diagrams; not curated as such by hand

Text-mined or predicted regulation:
- Transcription factors without a cited paper, each regulates transcription of [this gene product]: BCL11A, BCL6, BHLHE40, EBF1, GRHL2, IKZF1, KLF4, KLF5, KLF9, MAFF, MYB, NR1H2, NR4A1, NR5A2, PPARG, RELA, RXRA, SOX9, STAT3, TFAP2A, ZHX1, ZNF589 [ReMap, DoRothEA confidence D]; CEBPA [ARACNe-GTEx, PAZAR, DoRothEA confidence D]; CTCF, ETS1, TAL1, TFAP2C [PAZAR, ReMap, DoRothEA confidence B]; ESR1, FOS, FOXA1, GATA2, GATA3, MITF, SPI1, STAT1, VDR [PAZAR, DoRothEA confidence D]; ESRRA [HOCOMOCO, JASPAR, ReMap, DoRothEA confidence C]; FLI1, PBX2 [ARACNe-GTEx, ReMap, DoRothEA confidence C]

Target: PIK3C2B
Identifier: O00750
Protein name: Phosphatidylinositol 4-phosphate 3-kinase C2 domain-containing subunit beta